A/V-type ATP synthase in Dactylosporangium aurantiacum NRRL B-8018

Genome GCF_025264705.1 (Actinomycetota); 5 of 8 orthologous groups present.

- NtpA, Archaeal/vacuolar-type H+-ATPase catalytic subunit A/Vma1 (COG1155; EC 7.1.2.2): Daura_RS21540 (WP_052387469.1, 585 aa)
- NtpB, Archaeal/vacuolar-type H+-ATPase subunit B/Vma2 (COG1156; EC 7.1.2.2): Daura_RS21535 (WP_033362055.1, 461 aa)
- NtpI, Archaeal/vacuolar-type H+-ATPase subunit I/STV1 (COG1269; EC 7.1.2.2): Daura_RS21560 (WP_033362051.1, 416 aa)
- NtpD, Archaeal/vacuolar-type H+-ATPase subunit D/Vma8 (COG1394; EC 7.1.2.2): Daura_RS21530 (WP_052387461.1, 206 aa)
- NtpH, Archaeal/vacuolar-type H+-ATPase subunit H (COG2811; EC 7.1.2.2): Daura_RS29950 (WP_052387082.1, 231 aa)
Not found in this genome: NtpE (COG1390), NtpF (COG1436), NtpC (COG1527)
